One subsystem of Gut microbiome atlas model msp_1173c, a genome-scale metabolic model of unclassified Oscillospiraceae (metagenomic species pangenome msp_1173c): 3 reactions.
The model file names no subsystems; reactions are grouped by the subsystem or pathway that their identifiers have in BiGG, VMH, KEGG or MetaCyc, so a group may be only a fragment of its pathway.

1. Formamide amidohydrolase, EC 3.5.1.49
   H2O + Formamide => NH3 + Formate  (cytosol)

2. amygdalin beta-glucosidase, EC 3.2.1.117
   H2O + (R)-Amygdalin => D-Glucose + (R)-Prunasin  (cytosol)

3. (R)-Prunasin beta-D-glucohydrolase, EC 3.2.1.118
   H2O + (R)-Prunasin => D-Glucose + Mandelonitrile  (cytosol)

Subsystem: Cyanoamino acid metabolism